b2m
Organism: Danio rerio
Protein name: Beta-2-microglobulin

Receptors in cell-cell communication lists:
mhc1zca: listed by ConnectomeDB2025; inferred from the human pair; PMID 39128984